A KEGG organism pathway
Organism: Leptinotarsa decemlineata (Colorado potato beetle) (Eukaryotes > Animals > Insects > Coleoptera)
Projected from a reference pathway through KEGG orthologs, so not all of it need apply to this organism.

## Interactions and regulation (reference wiring, genes placed by orthology)
* Cubn binds 111516018 [AMN].
* Cyanocobalamin/Methylcobalamin/Cobamide coenzyme binds Cubn.

## Genes
* Cubn (111505439): cubilin-like [K14616]
* 111516018: protein amnionless [K18259]
* MRP (111514843): multidrug resistance-associated protein 1-like [K05665; EC 7.6.2.3]
* 111506774: thiamine transporter 2-like [K14610]
* 111513036: proton-coupled folate transporter-like isoform X1 [K14613]
* 111514101: proton-coupled folate transporter-like [K14613]

The pathway described above: Vitamin digestion and absorption - Leptinotarsa decemlineata (Colorado potato beetle)
KEGG pathway ldc04977
Class: Organismal Systems > Digestive system
